Organism: Brevibacillus parabrevis. Proteins placed by automatic annotation (unreviewed entries).

Member: tRNA (guanine(46)-N(7))-methyltransferase (EC 2.1.1.33). Genes: trmB (BPA01_38200, A0A4Y3PIB4)
  guanosine(46) in tRNA + S-adenosyl-L-methionine = N(7)-methylguanosine(46) in tRNA + S-adenosyl-L-homocysteine [RHEA:42708]

Pathway: N(7)-methylguanine-tRNA biosynthesis (trna modification) in Brevibacillus parabrevis.
